Protoporphyrin-IX biosynthesis in Capnocytophaga granulosa

Class: Porphyrin-containing compound metabolism. Proteins placed by automatic annotation (unreviewed entries).

Sub-pathway: 5-aminolevulinate from L-glutamyl-tRNA(Glu)
Step 1 of 2: glutamyl-tRNA reductase (EC 1.2.1.70). Genes: hemA (SAMN05444420_101233, A0A1H2QR15)
  (S)-4-amino-5-oxopentanoate + tRNA(Glu) + NADP(+) = L-glutamyl-tRNA(Glu) + NADPH + H(+) [RHEA:12344]
Step 2 of 2: glutamate-1-semialdehyde 2,1-aminomutase (EC 5.4.3.8). Genes: hemL (SAMN05444420_10538, A0A1H2X9P4)
  (S)-4-amino-5-oxopentanoate = 5-aminolevulinate [RHEA:14265]

Sub-pathway: coproporphyrinogen-III from 5-aminolevulinate
Step 1 of 4: porphobilinogen synthase (EC 4.2.1.24). Genes: SAMN05444420_102279 (A0A1H2TQM1)
  2 5-aminolevulinate = porphobilinogen + 2 H2O + H(+) [RHEA:24064]
Step 4 of 4: uroporphyrinogen decarboxylase (EC 4.1.1.37). Genes: hemE (SAMN05444420_102293, A0A1H2TRJ4)
  uroporphyrinogen III + 4 H(+) = coproporphyrinogen III + 4 CO2 [RHEA:19865]

Sub-pathway: protoporphyrinogen-IX from coproporphyrinogen-III (AdoMet route)
Step 1 of 1: coproporphyrinogen dehydrogenase (EC 1.3.98.3). Genes: SAMN05444420_103271 (A0A1H2VRZ7)
  coproporphyrinogen III + 2 S-adenosyl-L-methionine = protoporphyrinogen IX + 2 5'-deoxyadenosine + 2 L-methionine + 2 CO2 [RHEA:15425]

Sub-pathway: protoporphyrin-IX from protoporphyrinogen-IX
Step 1 of 1. Genes: SAMN05444420_102444 (A0A1H2U7P4)
  protoporphyrinogen IX + 3 A = protoporphyrin IX + 3 AH2 [RHEA:62000]
